Prostaglandin biosynthesis in Camelus dromedarius

Class: Lipid metabolism. Proteins placed by automatic annotation (unreviewed entries).

Member: prostaglandin-E synthase (EC 5.3.99.3). Genes: Cadr_000016670 (A0A5N4DG77)
  prostaglandin H2 = prostaglandin E2 [RHEA:12893]
Member: prostaglandin-E synthase (EC 5.3.99.3). Genes: Cadr_000016288 (A0A5N4E8U3)
  prostaglandin H2 = prostaglandin E2 [RHEA:12893]
  prostaglandin H2 = (12S)-hydroxy-(5Z,8E,10E)-heptadecatrienoate + malonaldehyde [RHEA:48644]
Member: prostaglandin-endoperoxide synthase (EC 1.14.99.1). Genes: Cadr_000016169 (A0A5N4E9B8)
  (9Z,12Z)-octadecadienoate + AH2 + O2 = (13S)-hydroxy-(9Z,11E)-octadecadienoate + A + H2O [RHEA:75451]
  (9Z,12Z)-octadecadienoate + AH2 + O2 = (13R)-hydroxy-(9Z,11E)-octadecadienoate + A + H2O [RHEA:75455]
  (5Z,8Z,11Z,14Z)-eicosatetraenoate + AH2 + 2 O2 = prostaglandin H2 + A + H2O [RHEA:23728]
  (9Z,12Z)-octadecadienoate + AH2 + O2 = (9S)-hydroxy-(10E,12Z)-octadecadienoate + A + H2O [RHEA:75459]
  (9Z,12Z)-octadecadienoate + AH2 + O2 = (9R)-hydroxy-(10E,12Z)-octadecadienoate + A + H2O [RHEA:75447]
  (5Z,8Z,11Z,14Z)-eicosatetraenoate + 2 O2 = prostaglandin G2 [RHEA:42596]
  prostaglandin G2 + AH2 = prostaglandin H2 + A + H2O [RHEA:42600]
Member: prostaglandin-endoperoxide synthase (EC 1.14.99.1). Genes: Cadr_000023313 (A0A5N4CI53)
  (9Z,12Z)-octadecadienoate + AH2 + O2 = (9S)-hydroxy-(10E,12Z)-octadecadienoate + A + H2O [RHEA:75459]
  (5Z,8Z,11Z,14Z)-eicosatetraenoate + AH2 + 2 O2 = prostaglandin H2 + A + H2O [RHEA:23728]
  (9Z,12Z)-octadecadienoate + AH2 + O2 = (9R)-hydroxy-(10E,12Z)-octadecadienoate + A + H2O [RHEA:75447]
  (9Z,12Z)-octadecadienoate + AH2 + O2 = (13S)-hydroxy-(9Z,11E)-octadecadienoate + A + H2O [RHEA:75451]
  (9Z,12Z)-octadecadienoate + AH2 + O2 = (13R)-hydroxy-(9Z,11E)-octadecadienoate + A + H2O [RHEA:75455]
  prostaglandin G2 + AH2 = prostaglandin H2 + A + H2O [RHEA:42600]
  (5Z,8Z,11Z,14Z)-eicosatetraenoate + 2 O2 = prostaglandin G2 [RHEA:42596]
  (5Z,8Z,11Z,14Z,17Z)-eicosapentaenoate + AH2 + O2 = (11R)-hydroxy-(5Z,8Z,12E,14Z,17Z)-eicosapentaenoate + A + H2O [RHEA:50848]
  2-(5Z,8Z,11Z,14Z)-eicosatetraenoyl-sn-glycero-3-phosphoethanolamine + 2 O2 = 2-(prostaglandin G2)-sn-glycero-3-phosphoethanolamine [RHEA:54204]
  2-(prostaglandin G2)-sn-glycero-3-phosphoethanolamine + AH2 = 2-(prostaglandin H2)-sn-glycero-3-phosphoethanolamine + A + H2O [RHEA:54208]
  2-(prostaglandin G2)-sn-glycero-3-phosphocholine + AH2 = 2-(prostaglandin H2)-sn-glycero-3-phosphocholine + A + H2O [RHEA:54216]
  (5Z,8Z,11Z,14Z)-eicosatetraenoate + O2 = (15R)-hydroperoxy-(5Z,8Z,11Z,13E)-eicosatetraenoate [RHEA:42284]
  (5Z,8Z,11Z,14Z,17Z)-eicosapentaenoate + 2 O2 = prostaglandin G3 [RHEA:50444]
  2-(5Z,8Z,11Z,14Z)-eicosatetraenoyl-sn-glycero-3-phosphocholine + AH2 + O2 = 2-[(11R)-hydroxy-(5Z,8Z,12E,14Z)-eicosatetraenoyl]-sn-glycero-3-phosphocholine + A + H2O [RHEA:53676]
  prostaglandin G3 + AH2 = prostaglandin H3 + A + H2O [RHEA:50448]
  2-(5Z,8Z,11Z,14Z)-eicosatetraenoyl-sn-glycero-3-phosphocholine + AH2 + O2 = 2-[(15S)-hydroxy-(5Z,8Z,11Z,13E)-eicosatetraenoyl]-sn-glycero-3-phosphocholine + A + H2O [RHEA:53684]
  2-glyceryl-prostaglandin G2 + AH2 = 2-glyceryl-prostaglandin H2 + A + H2O [RHEA:45292]
  (5Z,8Z,11Z,14Z,17Z)-eicosapentaenoate + AH2 + O2 = (15R)-hydroxy-(5Z,8Z,11Z,13E,17Z)-eicosapentaenoate + A + H2O [RHEA:48840]
  prostaglandin G1 + AH2 = prostaglandin H1 + A + H2O [RHEA:50432]
  2-(5Z,8Z,11Z,14Z)-eicosatetraenoyl-sn-glycero-3-phosphocholine + AH2 + O2 = 2-[(15R)-hydroxy-(5Z,8Z,11Z,13E)-eicosatetraenoyl]-sn-glycero-3-phosphocholine + A + H2O [RHEA:53680]
  (5S)-hydroxy-(6E,8Z,11Z,14Z)-eicosatetraenoate + AH2 + O2 = (5S,15R)-dihydroxy-(6E,8Z,11Z,13E)-eicosatetraenoate + A + H2O [RHEA:48812]
  (5Z,8Z,11Z,14Z)-eicosatetraenoate + AH2 + O2 = (11R)-hydroxy-(5Z,8Z,12E,14Z)-eicosatetraenoate + A + H2O [RHEA:50852]
  2-(5Z,8Z,11Z,14Z-eicosatetraenoyl)-glycerol + 2 O2 = 2-glyceryl-prostaglandin G2 [RHEA:45288]
  (9Z,12Z)-octadecadienoate + AH2 + O2 = 9-hydroxy-(10E,12Z)-octadecadienoate + A + H2O [RHEA:50864]
  (15S)-hydroperoxy-(5Z,8Z,11Z,13E)-eicosatetraenoate + AH2 = (15S)-hydroxy-(5Z,8Z,11Z,13E)-eicosatetraenoate + A + H2O [RHEA:48856]
  (8Z,11Z,14Z)-eicosatrienoate + 2 O2 = prostaglandin G1 [RHEA:50424]
  (5S)-hydroxy-(6E,8Z,11Z,14Z)-eicosatetraenoate + AH2 + O2 = (5S,15S)-dihydroxy-(6E,8Z,11Z,13E)-eicosatetraenoate + A + H2O [RHEA:48808]
  (5Z,8Z,11Z,14Z)-eicosatetraenoate + O2 = 11R-hydroperoxy-(5Z,8Z,12E,14Z)-eicosatetraenoate [RHEA:42280]
  (4Z,7Z,10Z,13Z,16Z,19Z)-docosahexaenoate + AH2 + O2 = 17R-hydroxy-(4Z,7Z,10Z,13Z,15E,19Z)-docosahexaenoate + A + H2O [RHEA:48816]
  2-(5Z,8Z,11Z,14Z)-eicosatetraenoyl-sn-glycero-3-phosphocholine + 2 O2 = 2-(prostaglandin G2)-sn-glycero-3-phosphocholine [RHEA:54212]
  (9Z,12Z)-octadecadienoate + AH2 + O2 = 13-hydroxy-(9Z,11E)-octadecadienoate + A + H2O [RHEA:50860]
  (5S)-hydroxy-(6E,8Z,11Z,14Z)-eicosatetraenoate + AH2 + O2 = (5S,11R)-dihydroxy-(6E,8Z,12E,14Z)-eicosatetraenoate + A + H2O [RHEA:48804]
  (5Z,8Z,11Z,14Z,17Z)-eicosapentaenoate + AH2 + O2 = (15S)-hydroxy-(5Z,8Z,11Z,13E,17Z)-eicosapentaenoate + A + H2O [RHEA:50196]
  (5Z,8Z,11Z,14Z,17Z)-eicosapentaenoate + AH2 + O2 = (18S)-hydroxy-(5Z,8Z,11Z,14Z,16E)-eicosapentaenoate + A + H2O [RHEA:50200]
  (5Z,8Z,11Z,14Z,17Z)-eicosapentaenoate + AH2 + O2 = (18R)-hydroxy-(5Z,8Z,11Z,14Z,16E)-eicosapentaenoate + A + H2O [RHEA:48836]
  (7Z,10Z,13Z,16Z,19Z)-docosapentaenoate + AH2 + O2 = 13R-hydroxy-(7Z,10Z,14E,16Z,19Z)-docosapentaenoate + A + H2O [RHEA:48852]
  (5Z,8Z,11Z,14Z)-eicosatetraenoate + AH2 + O2 = (15R)-hydroxy-(5Z,8Z,11Z,13E)-eicosatetraenoate + A + H2O [RHEA:50856]
  (4Z,7Z,10Z,13Z,16Z,19Z)-docosahexaenoate + AH2 + O2 = 13-hydroxy-(4Z,7Z,10Z,14E,16Z,19Z)-docosahexaenoate + A + H2O [RHEA:48820]
